Teichoic acid biosynthesis - Rothia terrae
KEGG pathway rter00552
Organism: Rothia terrae (Prokaryotes > Bacteria > Actinomycetota > Rothia)
Genes are placed on KEGG's reference pathway by orthology. The organism may not use every step.
Class: Metabolism > Glycan biosynthesis and metabolism

[Reactions]
* di-trans,poly-cis-Undecaprenyl diphosphate => di-trans,poly-cis-Undecaprenyl phosphate. di-trans,poly-cis-Undecaprenyl diphosphate + H2O <=> di-trans,poly-cis-Undecaprenyl phosphate + Orthophosphate (R05627, EC 3.6.1.27). Catalysed by undecaprenyl-diphosphatase: IDM49_06455.
* UDP-D-glucose + 1,2-Diacyl-sn-glycerol => alpha-Glc-DAG. UDP-D-glucose + 1,2-Diacyl-sn-glycerol <=> UDP + alpha-Glc-DAG (R12902, EC 2.4.1.337). Catalysed by 1,2-diacylglycerol 3-alpha-glucosyltransferase: IDM49_08500.

[Other genes on the map]
* IDM49_09000: LCP family protein [K01005; EC 2.7.8.-]
